Thiamine diphosphate biosynthesis in Alysiella filiformis DSM 16848

Class: Cofactor biosynthesis. Proteins placed by automatic annotation (unreviewed entries).

Sub-pathway: 4-methyl-5-(2-phosphoethyl)-thiazole from 5-(2-hydroxyethyl)-4-methylthiazole
Step 1 of 1: hydroxyethylthiazole kinase (EC 2.7.1.50). Genes: thiM (SAMN02746062_02216, A0A286EPA0)
  5-(2-hydroxyethyl)-4-methylthiazole + ATP = 4-methyl-5-(2-phosphooxyethyl)-thiazole + ADP + H(+) [RHEA:24212]

Sub-pathway: thiamine phosphate from 4-amino-2-methyl-5-diphosphomethylpyrimidine and 4-methyl-5-(2-phosphoethyl)-thiazole
Step 1 of 1: thiamine phosphate synthase (EC 2.5.1.3). Genes: thiE (SAMN02746062_02219, A0A286ENX6)
  2-(2-carboxy-4-methylthiazol-5-yl)ethyl phosphate + 4-amino-2-methyl-5-(diphosphooxymethyl)pyrimidine + 2 H(+) = thiamine phosphate + CO2 + diphosphate [RHEA:47848]
  2-[(2R,5Z)-2-carboxy-4-methylthiazol-5(2H)-ylidene]ethyl phosphate + 4-amino-2-methyl-5-(diphosphooxymethyl)pyrimidine + 2 H(+) = thiamine phosphate + CO2 + diphosphate [RHEA:47844]
  4-methyl-5-(2-phosphooxyethyl)-thiazole + 4-amino-2-methyl-5-(diphosphooxymethyl)pyrimidine + H(+) = thiamine phosphate + diphosphate [RHEA:22328]

Not placed at a step:
Other members. Genes: SAMN02746062_02217 (A0A286ENY3)
